Pathway: Riboflavin metabolism - Patiria miniata (bat star)
KEGG pathway pmin00740
Organism: Patiria miniata (bat star) (Eukaryotes > Animals > other Deuterostomes > Echinoderms)
Projected from a reference pathway through KEGG orthologs, so not all of it need apply to this organism.
Only part of this genome's gene assignments is listed here.
Class: Metabolism > Metabolism of cofactors and vitamins

## Reactions
  FMN => Riboflavin. FMN + H2O <=> Riboflavin + Orthophosphate (R00548, EC 3.1.3.2). Catalysed by tartrate-resistant acid phosphatase type 5: acp5 (119728187).
